A KEGG organism pathway
Organism: Zoogloeaceae bacteirum Par-f-2 (Prokaryotes > Bacteria > Betaproteobacteria > unclassified Zoogloeaceae)
The steps and any description are KEGG's general ones. This genome's genes are matched to them by orthology.

Reactions
- Propanoyl-CoA <=> Propenoyl-CoA. Electron-transferring flavoprotein + Propanoyl-CoA <=> Reduced electron-transferring flavoprotein + Propenoyl-CoA (R04432, EC 1.3.8.1). Catalysed by butyryl-CoA dehydrogenase: C3497_01085.
- Propenoyl-CoA <=> 3-Hydroxypropionyl-CoA. 3-Hydroxypropionyl-CoA <=> Propenoyl-CoA + H2O (R03045, EC 4.2.1.17). Catalysed by enoyl-CoA hydratase: C3497_11505; 3-hydroxyacyl-CoA dehydrogenase / enoyl-CoA hydratase / 3-hydroxybutyryl-CoA epimerase: C3497_00170.
- beta-Alanine => Pantothenate. ATP + (R)-Pantoate + beta-Alanine <=> AMP + Diphosphate + Pantothenate (R02473, EC 6.3.2.1). Catalysed by pantoate--beta-alanine ligase: C3497_05720.
- Malonyl-CoA => Acetyl-CoA. Malonyl-CoA <=> Acetyl-CoA + CO2 (R00233, EC 4.1.1.9). Catalysed by malonyl-CoA decarboxylase: C3497_00480.
- 3-Aminopropanal => beta-Alanine. 3-Aminopropanal + NAD+ + H2O <=> beta-Alanine + NADH + H+ (R00904, EC 1.2.1.3). Catalysed by aldehyde dehydrogenase (NAD+): C3497_03115.
- 4-Aminobutyraldehyde => 4-Aminobutanoate. 4-Aminobutyraldehyde + NAD+ + H2O <=> 4-Aminobutanoate + NADH + H+ (R02549, EC 1.2.1.3). Catalysed by aldehyde dehydrogenase (NAD+): C3497_03115.

Name of this pathway: beta-Alanine metabolism - Zoogloeaceae bacteirum Par-f-2
KEGG pathway zpa00410
Class: Metabolism > Metabolism of other amino acids
